DNA replication in Qingshengfaniella alkalisoli

Class: Genetic information processing. Proteins placed by automatic annotation (unreviewed entries).

Member: ribonucleoside-diphosphate reductase (EC 1.17.4.1). Genes: nrdE (FPZ52_18570, A0A5B8IAS7)
  a 2'-deoxyribonucleoside 5'-diphosphate + [thioredoxin]-disulfide + H2O = a ribonucleoside 5'-diphosphate + [thioredoxin]-dithiol [RHEA:23252]
